Organism: Labrys okinawensis. Proteins placed by automatic annotation (unreviewed entries).

Sub-pathway: GMP from XMP (L-Gln route)
Step 1 of 1: GMP synthase (glutamine-hydrolyzing) (EC 6.3.5.2). Genes: guaA (C5L14_15810, A0A2S9QBP4)
  XMP + L-glutamine + ATP + H2O = GMP + L-glutamate + AMP + diphosphate + 2 H(+) [RHEA:11680]

Pathway: GMP biosynthesis (purine metabolism) in Labrys okinawensis.
